Lipoprotein biosynthesis (signal peptide cleavage) in Pigmentiphaga litoralis

Class: Protein modification. Proteins placed by automatic annotation (unreviewed entries).

Other members. Genes: lspA (FHW18_005117, A0A7Y9LQA4)
